glycine cleavage in Enterocloster clostridioformis
Subsystem of YL32 (AGStecher/OMM12-Resource), a genome-scale metabolic model of Enterocloster clostridioformis. It holds 10 reactions and 5 genes.

- Pyruvate + NAD + CoA -> CO2 + NADH + Acetyl-CoA in the cytosol. pyruvate:NAD+ 2-oxidoreductase (CoA-acetylating) (EC 1.8.1.4, 1.6.4.3), encoded by QQR02908_1 or QQR03631_1. KEGG R00209; MetaNetX MNXR102425.
- NAD + Glycine + Tetrahydrofolate -> CO2 + NADH + NH3 + 5-10-Methylenetetrahydrofolate in the cytosol. glycine synthase (EC 1.4.4.2), encoded by (QQR03633_1 and QQR03634_1) or QQR02908_1 or QQR03631_1 or QQR03636_1. KEGG R01221; MetaNetX MNXR100330.
- NAD + Dihydrolipoamide <-> H+ + NADH + Lipoamide in the cytosol. Dihydrolipoamide:NAD+ oxidoreductase (EC 1.8.1.4, 1.6.4.3), encoded by QQR02908_1 or QQR03631_1. KEGG R01698; MetaNetX MNXR100066.
- H+ + NAD + CoA + 2-Oxoadipate -> CO2 + NADH + Glutaryl-CoA in the cytosol. 2-oxoadipate dehydrogenase complex (EC 1.8.1.4, 1.6.4.3), encoded by QQR02908_1 or QQR03631_1. KEGG R01933; MetaNetX MNXR94818.
- H2O + 5-10-Methenyltetrahydrofolate <-> H+ + 5-Formyltetrahydrofolate in the cytosol. S-Aminomethyldihydrolipoylprotein:(6S)-tetrahydrofolate aminomethyltransferase (ammonia-forming) (EC 2.1.2.10), encoded by QQR03636_1. KEGG R02300; MetaNetX MNXR99614.
- NAD + 2-Oxoglutarate + CoA -> CO2 + NADH + Succinyl-CoA in the cytosol. 2-Oxoglutarate dehydrogenase complex (EC 1.8.1.4, 1.6.4.3), encoded by QQR02908_1 or QQR03631_1. KEGG R08549; MetaNetX MNXR95655.
- NAD + Dihydrolipoamide-E <-> H+ + NADH + Enzyme N6-(lipoyl)lysine in the cytosol. enzyme N6-(dihydrolipoyl)lysine:NAD+ oxidoreductase (EC 1.8.1.4, 1.6.4.3), encoded by QQR02908_1 or QQR03631_1.
- H+ + Glycine + Lipoylprotein <-> CO2 + S-Aminomethyldihydrolipoylprotein in the cytosol. glycine:lipoylprotein oxidoreductase (decarboxylating and acceptor-aminomethylating) (EC 1.4.4.2), encoded by QQR03633_1 and QQR03634_1. KEGG R03425; MetaNetX MNXR100067.
- Tetrahydrofolate + S-Aminomethyldihydrolipoylprotein -> NH3 + 5-10-Methylenetetrahydrofolate + Dihydrolipolprotein in the cytosol. S-aminomethyldihydrolipoylprotein:(6S)-tetrahydrofolate aminomethyltransferase (ammonia-forming) (EC 2.1.2.10), encoded by QQR03636_1. KEGG R04125; MetaNetX MNXR100068.
- NAD + Dihydrolipolprotein <-> H+ + NADH + Lipoylprotein in the cytosol. dihydrolipoylprotein:NAD+ oxidoreductase (EC 1.8.1.4, 1.6.4.3), encoded by QQR02908_1 or QQR03631_1. KEGG R03815; MetaNetX MNXR100069.